A KEGG organism pathway
Organism: Pseudooceanicola antarcticus S2H3
The steps and any description are KEGG's general ones. This genome's genes are matched to them by orthology.
Only part of this genome's gene assignments is listed here.

Reactions
Sulfate => Adenylyl sulfate. ATP + Sulfate <=> Diphosphate + Adenylyl sulfate (R00529, EC 2.7.7.4). Catalysed by sulfate adenylyltransferase subunit 2: cysD (PspS2H3_28930).
(2S,4S)-4-Hydroxy-2,3,4,5-tetrahydrodipicolinate => 2,3,4,5-Tetrahydrodipicolinate. 2,3,4,5-Tetrahydrodipicolinate + NAD+ + H2O <=> (2S,4S)-4-Hydroxy-2,3,4,5-tetrahydrodipicolinate + NADH + H+ (R04198, EC 1.17.1.8). Catalysed by 4-hydroxy-tetrahydrodipicolinate reductase: dapB (PspS2H3_33980).
(2S,4S)-4-Hydroxy-2,3,4,5-tetrahydrodipicolinate => 2,3,4,5-Tetrahydrodipicolinate. 2,3,4,5-Tetrahydrodipicolinate + NADP+ + H2O <=> (2S,4S)-4-Hydroxy-2,3,4,5-tetrahydrodipicolinate + NADPH + H+ (R04199, EC 1.17.1.8). Catalysed by 4-hydroxy-tetrahydrodipicolinate reductase: dapB.

Name of this pathway: Monobactam biosynthesis - Pseudooceanicola antarcticus S2H3
KEGG pathway panf00261
Class: Metabolism > Biosynthesis of other secondary metabolites

Monobactams are beta-lactam antibiotics containing a monocyclic beta-lactam nucleus, which is structurally different from penicillin and cephalosporin core structures with another fused ring. This diagram shows biosynthesis of nocardicin A, a naturally occurring monobactam, via the pentapeptide formed by condensation of L-4-hydroxyphenylglycine (L-pHPG), L-arginine and L-serine. Other naturally occurring monobactams are also shown but the biosynthetic pathway is not yet fully characterized. Sulfazecin and other 3-aminomonobactamic acid derivatives are derived from serine or threonine, and tabtoxinine-beta-lactam is a phytotoxin. Aztreonam, a synthetic monobactam originally isolated as SQ 26,180 from Chromobacterium violaceum, is the first clinically used monobactam.
